Pyruvate oxidation in Serpentinimonas raichei A1

Genome GCF_000828895.1 (Betaproteobacteria); 3 of 10 orthologous groups present.

- AceF, Pyruvate/2-oxoglutarate dehydrogenase complex, dihydrolipoamide acyltransferase (E2) component (COG0508; EC 2.3.1.12): SRAA_RS04905 (WP_045531270.1, 420 aa), SRAA_RS05435 (WP_045531360.1, 611 aa), SRAA_RS05440 (WP_082039929.1, 442 aa)
- PorG, Pyruvate:ferredoxin oxidoreductase or related 2-oxoacid:ferredoxin oxidoreductase, gamma subunit (COG1014; EC 1.2.7.1): SRAA_RS00815 (WP_045530386.1, 1219 aa)
- AceE, Pyruvate dehydrogenase complex, dehydrogenase (E1) component (COG2609; EC 1.2.4.1): SRAA_RS05455 (WP_045531362.1, 905 aa)
Not found in this genome: AcoB (COG0022), PorA (COG0674), PorB (COG1013), AcoA (COG1071), PorD (COG1144), PflD (COG1882), PDC1 (COG3961)
